EMBL GEMs Frischella perrara PEB0191: Membrane Lipid Metabolism
Organism: Frischella perrara PEB0191
28 reactions and 27 genes.
The model file names no subsystems; reactions are grouped by the subsystem or pathway that their identifiers have in BiGG, VMH, KEGG or MetaCyc, so a group may be only a fragment of its pathway.

reaction | equation | compartment | EC | gene rule | PMID
Acetyl-CoA C-acetyltransferase | 2 Acetyl-CoA ⇌ Acetoacetyl-CoA + Coenzyme A | cytosol | 2.3.1.9 | WP_039103927.1 or WP_039104024.1 | -
3-hydroxyacyl-CoA dehydrogenase (acetoacetyl-CoA) | Acetoacetyl-CoA + H+ + Nicotinamide adenine dinucleotide - reduced ⇌ (S)-3-Hydroxybutanoyl-CoA + Nicotinamide adenine dinucleotide | cytosol | 1.1.1.35 | WP_039103882.1 | -
Acetyl-CoA C-acyltransferase (butanoyl-CoA) (r) | Acetyl-CoA + Butanoyl-CoA ⇌ 3-Oxohexanoyl-CoA + Coenzyme A | cytosol | 2.3.1.9 | WP_039103927.1 | -
3-hydroxyacyl-CoA dehydrogenase (3-oxohexanoyl-CoA) | 3-Oxohexanoyl-CoA + H+ + Nicotinamide adenine dinucleotide - reduced ⇌ (S)-3-Hydroxyhexanoyl-CoA + Nicotinamide adenine dinucleotide | cytosol | 1.1.1.35 | WP_039103882.1 | -
Acetyl-CoA carboxylase | Acetyl-CoA + ATP + Bicarbonate → ADP + H+ + Malonyl-CoA + Phosphate | cytosol | 6.4.1.2 | WP_039105750.1 and WP_039106210.1 and WP_039106211.1 and WP_039106316.1 | -
Malonyl-CoA-ACP transacylase | Acyl carrier protein + Malonyl-CoA ⇌ Coenzyme A + Malonyl-[acyl-carrier protein] | cytosol | 2.3.1.86 | WP_039103404.1 or WP_039104364.1 or (WP_025316503.1 and WP_039103404.1) | -
Beta-ketoacyl-ACP synthase | Acetyl-ACP + H+ + Malonyl-[acyl-carrier protein] → Acyl carrier protein + Acetoacetyl-ACP + CO2 | cytosol | 2.3.1.86 | WP_039103408.1 or WP_039104914.1 or WP_039104940.1 or WP_039105645.1 or WP_039105651.1 or WP_052236955.1 | -
Acetyl-CoA ACP transacylase | Acyl carrier protein + Acetyl-CoA ⇌ Acetyl-ACP + Coenzyme A | cytosol | 2.3.1.86 | WP_039103403.1 or WP_039104940.1 or WP_039105645.1 or WP_039105651.1 or WP_052236955.1 or (WP_025316503.1 and WP_039103403.1) or (WP_039105635.1 and WP_052236955.1) | -
Beta-ketoacyl-ACP synthase (2) | Acetyl-CoA + H+ + Malonyl-[acyl-carrier protein] → Acetoacetyl-ACP + CO2 + Coenzyme A | cytosol | 2.3.1.180 | WP_039103403.1 or WP_039104940.1 or WP_039105645.1 or WP_052236955.1 | -
3-hydroxy-myristoyl-ACP synthesis | Dodecanoyl-ACP (n-C12:0ACP) + 2 H+ + Malonyl-[acyl-carrier protein] + Nicotinamide adenine dinucleotide phosphate - reduced → (R)-3-Hydroxytetradecanoyl-[acyl-carrier protein] + Acyl carrier protein + CO2 + Nicotinamide adenine dinucleotide phosphate | cytosol | - | (WP_039103405.1 and WP_039103408.1) or (WP_039103405.1 and WP_039104914.1) | -
Malonyl-ACP decarboxylase | H+ + Malonyl-[acyl-carrier protein] → Acetyl-ACP + CO2 | cytosol | 4.1.1.87 | WP_039104914.1 or WP_039104940.1 or WP_039105645.1 or WP_039105651.1 or WP_052236955.1 or (WP_039104361.1 and WP_082018231.1) | -
Acyl-CoA dehydrogenase (butanoyl-CoA) | Butanoyl-CoA + Flavin adenine dinucleotide oxidized ⇌ Crotonoyl-CoA + Flavin adenine dinucleotide reduced | cytosol | 1.3.99.3 | WP_082018218.1 | -
Acyl-CoA dehydrogenase (hexanoyl-CoA) | Flavin adenine dinucleotide oxidized + Hexanoyl-CoA (n-C6:0CoA) ⇌ Flavin adenine dinucleotide reduced + Trans-Hex-2-enoyl-CoA | cytosol | 1.3.99.3 | WP_082018218.1 | -
Acyl-CoA dehydrogenase (decanoyl-CoA) | Decanoyl-CoA (n-C10:0CoA) + Flavin adenine dinucleotide oxidized ⇌ Trans-Dec-2-enoyl-CoA + Flavin adenine dinucleotide reduced | cytosol | 1.3.99.3 | WP_082018218.1 | -
Acyl-CoA dehydrogenase (tetradecanoyl-CoA) | Flavin adenine dinucleotide oxidized + Tetradecanoyl-CoA (n-C14:0CoA) ⇌ Flavin adenine dinucleotide reduced + Trans-Tetradec-2-enoyl-CoA | cytosol | 1.3.99.3 | WP_082018218.1 | -
3-cis-2-trans-enoyl-CoA isomerase | Tetradecenoyl-CoA (n-C14:1CoA) ⇌ Trans-Tetradec-2-enoyl-CoA | cytosol | 5.3.3.8 | - | -
Acyl-CoA dehydrogenase (hexadecanoyl-CoA) | Flavin adenine dinucleotide oxidized + Palmitoyl-CoA (n-C16:0CoA) ⇌ Flavin adenine dinucleotide reduced + Trans-Hexadec-2-enoyl-CoA | cytosol | 1.3.99.3 | WP_082018218.1 | -
Acyl-CoA dehydrogenase (octadecanoyl-CoA) | Flavin adenine dinucleotide oxidized + Stearoyl-CoA (n-C18:0CoA) ⇌ Flavin adenine dinucleotide reduced + Trans-Octadec-2-enoyl-CoA | cytosol | - | WP_082018218.1 | -
3-hydroxyacyl-CoA dehydrogenase (3-oxooctanoyl-CoA) | 3-Oxooctanoyl-CoA + H+ + Nicotinamide adenine dinucleotide - reduced ⇌ (S)-3-Hydroxyoctanoyl-CoA + Nicotinamide adenine dinucleotide | cytosol | 1.1.1.35 | WP_039103882.1 | -
3-hydroxyacyl-CoA dehydrogenase (3-oxodecanoyl-CoA) | 3-Oxodecanoyl-CoA + H+ + Nicotinamide adenine dinucleotide - reduced ⇌ (S)-3-Hydroxydecanoyl-CoA + Nicotinamide adenine dinucleotide | cytosol | 1.1.1.35 | WP_039103882.1 | -
3-hydroxyacyl-CoA dehydrogenase (3-oxododecanoyl-CoA) | 3-Oxododecanoyl-CoA + H+ + Nicotinamide adenine dinucleotide - reduced ⇌ (S)-3-Hydroxydodecanoyl-CoA + Nicotinamide adenine dinucleotide | cytosol | 1.1.1.35 | WP_039103882.1 | -
3-hydroxyacyl-CoA dehydrogenase (3-oxotetradecanoyl-CoA) | 3-Oxotetradecanoyl-CoA + H+ + Nicotinamide adenine dinucleotide - reduced ⇌ (S)-3-Hydroxytetradecanoyl-CoA + Nicotinamide adenine dinucleotide | cytosol | 1.1.1.35 | WP_039103882.1 | -
3-hydroxyacyl-CoA dehydrogenase (3-oxohexadecanoyl-CoA) | 3-Oxohexadecanoyl-CoA + H+ + Nicotinamide adenine dinucleotide - reduced ⇌ (S)-3-Hydroxyhexadecanoyl-CoA + Nicotinamide adenine dinucleotide | cytosol | 1.1.1.35 | WP_039103882.1 | -
3-hydroxyacyl-CoA dehydrogenase (3-oxooctadecanoyl-CoA), peroxisomal | 3-Oxooctadecanoyl-CoA + H+ + Nicotinamide adenine dinucleotide - reduced ⇌ (S)-3-Hydroxyoctadecanoyl-CoA + Nicotinamide adenine dinucleotide | cytosol | 1.1.1.35 | WP_039103882.1 | -
Phosphatidic acid synthase (Ecoli) | Glycerol 3-phosphate + 0.14 Cis-hexadec-9-enoyl-[acyl-carrier protein] (n-C16:1) + 0.04 Myristoyl-ACP (n-C14:0ACP) + Cis-octadec-11-enoyl-[acyl-carrier protein] (n-C18:1) + 0.72 Palmitoyl-ACP (n-C16:0ACP) + 0.1 Cis-tetradec-7-enoyl-[acyl-carrier protein] (n-C14:1) → 2 Acyl carrier protein + 0.02 Phosphatidate (E.coli) | cytosol | - | WP_039103628.1 and WP_052236661.1 | -
CDP-Diacylglycerol synthetase (Ecoli) | CTP + H+ + 0.02 Phosphatidate (E.coli) ⇌ Diphosphate + 0.02 CDPdiacylglycerol (E coli) | cytosol | - | WP_039105773.1 | -
Phosphatidylserine syntase (Ecoli) | L-Serine + 0.02 CDPdiacylglycerol (E coli) ⇌ CMP + H+ + 0.02 Phosphatidylserine (Ecoli) | cytosol | - | WP_039104072.1 | -
Phosphatidylserine decarboxylase (Ecoli) | H+ + 0.02 Phosphatidylserine (Ecoli) → CO2 + 0.02 Phosphatidylethanolamine (ecoli) | cytosol | 4.1.1.65 | WP_082018273.1 | -

Genes: WP_039103927.1, WP_039104024.1, WP_039105750.1, WP_039106210.1, WP_039106211.1, WP_039106316.1, WP_082018218.1, WP_039103403.1, WP_039104940.1, WP_039105645.1, WP_039105651.1, WP_052236955.1, WP_025316503.1, WP_039105635.1, WP_039105773.1, WP_039103882.1, WP_039103408.1, WP_039104914.1, WP_039103405.1, WP_039104361.1, WP_082018231.1, WP_039103404.1, WP_039104364.1, WP_039103628.1, WP_052236661.1, WP_082018273.1, WP_039104072.1